A KEGG organism pathway
Organism: Bombus pyrosoma (Eukaryotes > Animals > Insects > Hymenoptera)
Genes are placed on KEGG's reference pathway by orthology. The organism may not use every step.

[Reactions]
- [Protein]-L-serine + UDP-N-acetyl-D-galactosamine => Tn antigen. UDP-N-acetyl-D-galactosamine + [Protein]-L-serine <=> UDP + Tn antigen (R05907, EC 2.4.1.41). Catalysed by polypeptide N-acetylgalactosaminyltransferase: Pgant3 (122566185), Pgant5 (122566311), Pgant2 (122566534), 122567598, Pgant35A (122568464), Pgant7 (122571261), Pgant9 (122574302).
- Tn antigen => Thomsen-Friedenreich antigen. UDP-D-galactose + Tn antigen <=> UDP + Thomsen-Friedenreich antigen (R05908, EC 2.4.1.122). Catalysed by glycoprotein-N-acetylgalactosamine 3-beta-galactosyltransferase: C1GalTA (122571248), 122576164.

The pathway described above: Mucin type O-glycan biosynthesis - Bombus pyrosoma
KEGG pathway bpyo00512
Class: Metabolism > Glycan biosynthesis and metabolism
